Valine, leucine and isoleucine biosynthesis - Harmonia axyridis (harlequin ladybird)
KEGG pathway haxr00290
Organism: Harmonia axyridis (harlequin ladybird) (Eukaryotes > Animals > Insects > Coleoptera)
Derived from the reference map by orthology, which does not show that the pathway is active here.
Only part of this genome's gene assignments is listed here.
Class: Metabolism > Amino acid metabolism

## Reactions
3-Methyl-2-oxobutanoic acid => L-Valine. L-Valine + 2-Oxoglutarate <=> 3-Methyl-2-oxobutanoic acid + L-Glutamate (R01214, EC 2.6.1.42). Catalysed by branched-chain amino acid aminotransferase: Bcat (123677099).
(S)-3-Methyl-2-oxopentanoic acid => L-Isoleucine. L-Isoleucine + 2-Oxoglutarate <=> (S)-3-Methyl-2-oxopentanoic acid + L-Glutamate (R02199, EC 2.6.1.42). Catalysed by branched-chain amino acid aminotransferase: Bcat.
L-Leucine <=> 4-Methyl-2-oxopentanoate. L-Leucine + 2-Oxoglutarate <=> 4-Methyl-2-oxopentanoate + L-Glutamate (R01090, EC 2.6.1.42). Catalysed by branched-chain amino acid aminotransferase: Bcat.
